IMP biosynthesis via de novo pathway in Demequina mangrovi

Class: Purine metabolism. Proteins placed by automatic annotation (unreviewed entries).

Sub-pathway: IMP from 5-formamido-1-(5-phospho-D-ribosyl)imidazole-4-carboxamide
Step 1 of 1: IMP cyclohydrolase (EC 3.5.4.10); phosphoribosylaminoimidazolecarboxamide formyltransferase (EC 2.1.2.3). Genes: purH (SAMN05421637_1078, A0A1H6X077)
  IMP + H2O = 5-formamido-1-(5-phospho-D-ribosyl)imidazole-4-carboxamide [RHEA:18445]
  (6R)-10-formyltetrahydrofolate + 5-amino-1-(5-phospho-beta-D-ribosyl)imidazole-4-carboxamide = 5-formamido-1-(5-phospho-D-ribosyl)imidazole-4-carboxamide + (6S)-5,6,7,8-tetrahydrofolate [RHEA:22192]

Sub-pathway: N(1)-(5-phospho-D-ribosyl)glycinamide from 5-phospho-alpha-D-ribose 1-diphosphate
Step 1 of 2: amidophosphoribosyltransferase (EC 2.4.2.14). Genes: purF (SAMN05421637_2448, A0A1H7AET0)
  5-phospho-beta-D-ribosylamine + L-glutamate + diphosphate = 5-phospho-alpha-D-ribose 1-diphosphate + L-glutamine + H2O [RHEA:14905]
Step 2 of 2: phosphoribosylamine--glycine ligase (EC 6.3.4.13). Genes: purD (SAMN05421637_2403, A0A1H7A740)
  5-phospho-beta-D-ribosylamine + glycine + ATP = N(1)-(5-phospho-beta-D-ribosyl)glycinamide + ADP + phosphate + H(+) [RHEA:17453]

Sub-pathway: N(2)-formyl-N(1)-(5-phospho-D-ribosyl)glycinamide from N(1)-(5-phospho-D-ribosyl)glycinamide (10-formyl THF route)
Step 1 of 1: phosphoribosylglycinamide formyltransferase 1 (EC 2.1.2.2). Genes: purN (SAMN05421637_1077, A0A1H6X0Z3)
  N(1)-(5-phospho-beta-D-ribosyl)glycinamide + (6R)-10-formyltetrahydrofolate = N(2)-formyl-N(1)-(5-phospho-beta-D-ribosyl)glycinamide + (6S)-5,6,7,8-tetrahydrofolate + H(+) [RHEA:15053]

Sub-pathway: N(2)-formyl-N(1)-(5-phospho-D-ribosyl)glycinamide from N(1)-(5-phospho-D-ribosyl)glycinamide (formate route)
Step 1 of 1: phosphoribosylglycinamide formyltransferase 2 (EC 6.3.1.21). Genes: purT (SAMN05421637_2393, A0A1H7A718)
  N(1)-(5-phospho-beta-D-ribosyl)glycinamide + formate + ATP = N(2)-formyl-N(1)-(5-phospho-beta-D-ribosyl)glycinamide + ADP + phosphate + H(+) [RHEA:24829]

Sub-pathway: 5-amino-1-(5-phospho-D-ribosyl)imidazole from N(2)-formyl-N(1)-(5-phospho-D-ribosyl)glycinamide
Step 1 of 2: phosphoribosylformylglycinamidine synthase (EC 6.3.5.3). Genes: purS (SAMN05421637_2407, A0A1H7AC76), purL (SAMN05421637_2433, A0A1H7ADU4)
  N(2)-formyl-N(1)-(5-phospho-beta-D-ribosyl)glycinamide + L-glutamine + ATP + H2O = 2-formamido-N(1)-(5-O-phospho-beta-D-ribosyl)acetamidine + L-glutamate + ADP + phosphate + H(+) [RHEA:17129]
Step 1 of 2: phosphoribosylformylglycinamidine synthase (EC 6.3.5.3); glutaminase (EC 3.5.1.2). Genes: purQ (SAMN05421637_2408, A0A1H7AKH5)
  N(2)-formyl-N(1)-(5-phospho-beta-D-ribosyl)glycinamide + L-glutamine + ATP + H2O = 2-formamido-N(1)-(5-O-phospho-beta-D-ribosyl)acetamidine + L-glutamate + ADP + phosphate + H(+) [RHEA:17129]
  L-glutamine + H2O = L-glutamate + NH4(+) [RHEA:15889]
Step 2 of 2: phosphoribosylformylglycinamidine cyclo-ligase (EC 6.3.3.1). Genes: purM (SAMN05421637_2449, A0A1H7AEU7)
  2-formamido-N(1)-(5-O-phospho-beta-D-ribosyl)acetamidine + ATP = 5-amino-1-(5-phospho-beta-D-ribosyl)imidazole + ADP + phosphate + H(+) [RHEA:23032]

Sub-pathway: 5-amino-1-(5-phospho-D-ribosyl)imidazole-4-carboxylate from 5-amino-1-(5-phospho-D-ribosyl)imidazole (N5-CAIR route)
Step 1 of 2: 5-(carboxyamino)imidazole ribonucleotide synthase (EC 6.3.4.18). Genes: purK (SAMN05421637_1142, A0A1H6WYV1)
  5-amino-1-(5-phospho-beta-D-ribosyl)imidazole + hydrogencarbonate + ATP = 5-carboxyamino-1-(5-phospho-D-ribosyl)imidazole + ADP + phosphate + 2 H(+) [RHEA:19317]
Step 2 of 2: 5-(carboxyamino)imidazole ribonucleotide mutase (EC 5.4.99.18). Genes: purE (SAMN05421637_1143, A0A1H6X1J4)
  5-carboxyamino-1-(5-phospho-D-ribosyl)imidazole + H(+) = 5-amino-1-(5-phospho-D-ribosyl)imidazole-4-carboxylate [RHEA:13193]

Sub-pathway: 5-amino-1-(5-phospho-D-ribosyl)imidazole-4-carboxamide from 5-amino-1-(5-phospho-D-ribosyl)imidazole-4-carboxylate
Step 1 of 2: phosphoribosylaminoimidazolesuccinocarboxamide synthase (EC 6.3.2.6). Genes: purC (SAMN05421637_2404, A0A1H7AC15)
  5-amino-1-(5-phospho-D-ribosyl)imidazole-4-carboxylate + L-aspartate + ATP = (2S)-2-[5-amino-1-(5-phospho-beta-D-ribosyl)imidazole-4-carboxamido]succinate + ADP + phosphate + 2 H(+) [RHEA:22628]

Sub-pathway: formate from 10-formyl-5,6,7,8-tetrahydrofolate
Step 1 of 1: formyltetrahydrofolate deformylase (EC 3.5.1.10). Genes: purU (SAMN05421637_1092, A0A1H6X1F1)
  (6R)-10-formyltetrahydrofolate + H2O = (6S)-5,6,7,8-tetrahydrofolate + formate + H(+) [RHEA:19833]
